# Protein modification > phosphorylation > TKL protein kinase superfamily > LRR-XIII protein kinase families

Organism: Zea mays
Source: MapMan bin assignment (PLAZA 5.0)

Protein modification > phosphorylation > TKL protein kinase superfamily > LRR-XIII protein kinase families > protein kinase (LRR-XIIIa) (5):
- LOC100281527 (uncharacterized LOC100281527)
- LOC100280666 (ATP binding protein)
- LOC100191853 (Receptor-like serine/threonine-protein kinase)
- LOC100280440 (uncharacterized LOC100280440)
- LOC100285250 (ATP binding protein)

Protein modification > phosphorylation > TKL protein kinase superfamily > LRR-XIII protein kinase families > protein kinase (LRR-XIIIb) (3):
LOC100193598, LOC100279811, LOC100383941

Identifier: 18.4.1.13
Parent bin: Protein modification > phosphorylation > TKL protein kinase superfamily
Child terms with annotated genes: Protein modification > phosphorylation > TKL protein kinase superfamily > LRR-XIII protein kinase families > protein kinase (LRR-XIIIa) (5); Protein modification > phosphorylation > TKL protein kinase superfamily > LRR-XIII protein kinase families > protein kinase (LRR-XIIIb) (3)
